Protein lipoylation via exogenous pathway in Faecalibacter rhinopitheci

Class: Protein modification. Proteins placed by automatic annotation (unreviewed entries).

Sub-pathway: protein N(6)-(lipoyl)lysine from lipoate
Step 1 of 2: lipoate--protein ligase (EC 6.3.1.20). Genes: IM532_00885 (A0A8J7K3D7)
  L-lysyl-[lipoyl-carrier protein] + (R)-lipoate + ATP = N(6)-[(R)-lipoyl]-L-lysyl-[lipoyl-carrier protein] + AMP + diphosphate + H(+) [RHEA:49288]
